Organism: Actinacidiphila bryophytorum DS3, genome GCF_024927965.1 (Actinomycetota); 11 of 14 orthologous groups of one pathway present.

- GlnS, Glutamyl-tRNA synthetase (COG0008; EC 6.1.1.17): NYE86_RS27095 (WP_259441252.1, 494 aa)
  tRNA(Glu) + L-glutamate + ATP = L-glutamyl-tRNA(Glu) + AMP + diphosphate
- HemA, Glutamyl-tRNA reductase (COG0373; EC 1.2.1.70): NYE86_RS32375 (WP_259442055.1, 446 aa)
  (S)-4-amino-5-oxopentanoate + tRNA(Glu) + NADP(+) = L-glutamyl-tRNA(Glu) + NADPH + H(+)
- HemL, Glutamate-1-semialdehyde aminotransferase (COG0001; EC 5.4.3.8): NYE86_RS32220 (WP_259442028.1, 435 aa)
  (S)-4-amino-5-oxopentanoate = 5-aminolevulinate
- HemB, Delta-aminolevulinic acid dehydratase (porphobilinogen synthase) (COG0113; EC 4.2.1.24): NYE86_RS32360 (WP_259442053.1, 327 aa)
  2 5-aminolevulinate = porphobilinogen + 2 H2O + H(+)
- HemC, Porphobilinogen deaminase (COG0181; EC 2.5.1.61): NYE86_RS05990 (WP_259437823.1, 323 aa), NYE86_RS18280 (WP_259439796.1, 314 aa), NYE86_RS32370 (WP_265935544.1, 336 aa)
  4 porphobilinogen + H2O = hydroxymethylbilane + 4 NH4(+)
- HemD, Uroporphyrinogen-III synthase (COG1587; EC 4.2.1.75): NYE86_RS05460 (WP_259437748.1, 390 aa), NYE86_RS32365 (WP_259443082.1, 525 aa)
  hydroxymethylbilane = uroporphyrinogen III + H2O
- HemE, Uroporphyrinogen-III decarboxylase (COG0407; EC 4.1.1.37): NYE86_RS25195 (WP_259440963.1, 352 aa)
  uroporphyrinogen III + 4 H(+) = coproporphyrinogen III + 4 CO2
- HemN, Coproporphyrinogen III oxidase, SAM-dependent (COG0635; EC 1.3.98.3): NYE86_RS07015 (WP_259437986.1, 410 aa)
  coproporphyrinogen III + 2 S-adenosyl-L-methionine = protoporphyrinogen IX + 2 5'-deoxyadenosine + 2 L-methionine + 2 CO2
- HemY, Protoporphyrinogen IX oxidase (COG1232; EC 1.3.3.4): NYE86_RS08990 (WP_259438304.1, 411 aa), NYE86_RS25180 (WP_265935536.1, 495 aa)
  protoporphyrinogen IX + 3 O2 = protoporphyrin IX + 3 H2O2
- HemH, Protoheme ferro-lyase (ferrochelatase) (COG0276; EC 4.99.1.1): NYE86_RS25500 (WP_259441010.1, 386 aa)
- CysG2, Siroheme synthase (precorrin-2 oxidase/ferrochelatase domain) (COG1648; EC 1.3.1.76): NYE86_RS12015 (WP_259438781.1, 412 aa)
  precorrin-2 + NAD(+) = sirohydrochlorin + NADH + 2 H(+)
Not found in this genome: HemF (COG0408), FldA (COG0716), HemJ (COG1981)

Pathway or system: Heme biosynthesis.
